L-arabinose degradation via L-ribulose in Chitinophaga terrae (ex Kim and Jung 2007)

Class: Carbohydrate degradation. Proteins placed by automatic annotation (unreviewed entries).

Sub-pathway: D-xylulose 5-phosphate from L-arabinose (bacterial route)
Step 1 of 3: L-arabinose isomerase (EC 5.3.1.4). Genes: araA (SAMN05660909_00985, A0A1H3YV44)
  beta-L-arabinopyranose = L-ribulose [RHEA:14821]
Step 2 of 3: ribulokinase (EC 2.7.1.16). Genes: SAMN05660909_00983 (A0A1H3YV80)
  L-ribulose + ATP = L-ribulose 5-phosphate + ADP + H(+) [RHEA:22072]
